Methionine Metabolism in Streptomyces vietnamensis GIM4 0001
Subsystem of EMBL GEMs Streptomyces vietnamensis GIM4 0001, a genome-scale metabolic model of Streptomyces vietnamensis GIM4 0001. It holds 19 reactions and 16 genes.
The model file names no subsystems; reactions are grouped by the subsystem or pathway that their identifiers have in BiGG, VMH, KEGG or MetaCyc, so a group may be only a fragment of its pathway.

1. Homoserine O trans acetylase, EC 2.3.1.31
   Acetyl-CoA + L-Homoserine ⇌ CoA + O Acetyl L homoserine  (cytosol)
   Genes: WP_041130084.1

2. O acetylhomoserine  thiol  lyase, EC 2.5.1.49
   Hydrogen sulfide + O Acetyl L homoserine → Acetate + H+ + L-Homocysteine  (cytosol)
   Genes: WP_041130084.1

3. Adenosylhomocysteinase, EC 3.3.1.1
   S-Adenosyl-L-homocysteine + H2O ⇌ Adenosine + L-Homocysteine  (cytosol)
   Genes: WP_041129509.1 or WP_041130509.1

4. Cystathionine beta synthase, EC 4.2.1.22
   L-Homocysteine + L-Serine → L-Cystathionine + H2O  (cytosol)
   Genes: WP_041129560.1

5. Cystathionine g lyase, EC 4.4.1.1
   L-Cystathionine + H2O → 2-Oxobutanoate + L-Cysteine + Ammonium  (cytosol)
   Genes: WP_041130208.1

6. O-succinylhomoserine lyase (L-cysteine), EC 2.5.1.48
   L-Cysteine + O-Succinyl-L-homoserine → L-Cystathionine + H+ + Succinate  (cytosol)
   Genes: WP_041130084.1 or WP_041130208.1

7. Cystathionine b-lyase, EC 4.4.1.8
   L-Cystathionine + H2O → L-Homocysteine + Ammonium + Pyruvate  (cytosol)
   Genes: WP_041129969.1 or WP_041130084.1 or WP_041130498.1

8. Homocysteine S-methyltransferase, EC 2.1.1.10
   S-Adenosyl-L-methionine + L-Homocysteine → S-Adenosyl-L-homocysteine + H+ + L-Methionine  (cytosol)
   Genes: WP_041129791.1 or WP_041131730.1

9. S-adenosylhomocysteine nucleosidase, EC 3.2.2.9
   S-Adenosyl-L-homocysteine + H2O → Adenine + S-Ribosyl-L-homocysteine  (cytosol)
   Genes: WP_041133161.1

10. Methionine adenosyltransferase, EC 2.5.1.6
   ATP + H2O + L-Methionine → S-Adenosyl-L-methionine + Phosphate + Diphosphate  (cytosol)
   Genes: WP_041127740.1

11. Methionine g lyase, EC 4.4.1.11
   H2O + L-Methionine → 2-Oxobutanoate + Ammonium + Methanethiol  (cytosol)
   Genes: WP_041130498.1

12. Methionine oxidation (spontaneous)
   Hydrogen peroxide + L-Methionine → H2O + L-Methionine Sulfoxide  (cytosol)
   Genes: none (spontaneous)

13. L-methionine-S-oxide reductase, EC 1.8.4.14
   L-Methionine Sulfoxide + Reduced thioredoxin → H2O + L-Methionine + Oxidized thioredoxin  (cytosol)
   Genes: (WP_041130178.1 and WP_041130947.1) or (WP_041130947.1 and WP_041132548.1)

14. Methionine oxidation 2 (spontaneous)
   Hydrogen peroxide + L-Methionine → H2O + L-methionine-R-sulfoxide  (cytosol)
   Genes: none (spontaneous)

15. L-methionine-R-sulfoxide reductase, EC 1.8.4.14
   L-methionine-R-sulfoxide + Reduced thioredoxin → H2O + L-Methionine + Oxidized thioredoxin  (cytosol)
   Genes: WP_041131793.1

16. Methionine synthase, EC 2.1.1.13
   5-Methyltetrahydrofolate + L-Homocysteine → H+ + L-Methionine + 5,6,7,8-Tetrahydrofolate  (cytosol)
   Genes: WP_041128388.1

17. Homoserine O-succinyltransferase, EC 2.3.1.46
   L-Homoserine + Succinyl-CoA → CoA + O-Succinyl-L-homoserine  (cytosol)

18. O-succinylhomoserine lyase (H2S), EC 2.5.1.48
   Hydrogen sulfide + O-Succinyl-L-homoserine → H+ + L-Homocysteine + Succinate  (cytosol)
   Genes: WP_041130084.1 or WP_041130208.1

19. O succinylhomoserine lyase  elimination   reversible, EC 4.2.99.9
   H2O + O-Succinyl-L-homoserine → 2-Oxobutanoate + H+ + Ammonium + Succinate  (cytosol)
   Genes: WP_041130208.1

Genes: WP_041129509.1, WP_041130509.1, WP_041133161.1, WP_041130084.1, WP_041130208.1, WP_041129969.1, WP_041130498.1, WP_041129560.1, WP_041129791.1, WP_041131730.1, WP_041127740.1, WP_041128388.1, WP_041130178.1, WP_041130947.1, WP_041132548.1, WP_041131793.1